A KEGG organism pathway
Organism: Alistipes indistinctus (Prokaryotes > Bacteria > Bacteroidota > Alistipes)
Genes are placed on KEGG's reference pathway by orthology. The organism may not use every step.

Reactions
2-Carboxy-2,5-dihydro-5-oxofuran-2-acetate <=> 2-Oxo-2,3-dihydrofuran-5-acetate. 2-Carboxy-2,5-dihydro-5-oxofuran-2-acetate <=> 2-Oxo-2,3-dihydrofuran-5-acetate + CO2 (R03470, EC 4.1.1.44). Catalysed by 4-carboxymuconolactone decarboxylase: AI2BBH_09880.
Glutaconyl-1-CoA => Crotonoyl-CoA. Glutaconyl-1-CoA <=> Crotonoyl-CoA + CO2 (R03028, EC 1.3.8.6, 7.2.4.5). Catalysed by carboxybiotin decarboxylase: AI2BBH_03070; glutaconyl-CoA/methylmalonyl-CoA decarboxylase subunit gamma: AI2BBH_03060.

This pathway is Benzoate degradation - Alistipes indistinctus.
KEGG pathway ait00362
Class: Metabolism > Xenobiotics biodegradation and metabolism
